Organism: Helianthus annuus
Source: MapMan bin assignment (PLAZA 5.0)

Genes assigned to this bin (3):
- HanXRQChr13g0409731
- HanXRQChr12g0374421
- HanXRQChr12g0367561

MapMan bin: Cell cycle organisation > cell cycle control > regulation > MuvB/DREAM regulatory complexes > component LIN52-like
Identifier: 13.1.2.1.2
Parent bin: Cell cycle organisation > cell cycle control > regulation > MuvB/DREAM regulatory complexes
